Organism: Oryza sativa ssp. indica
Source: MapMan bin assignment (PLAZA 5.0)

Glycinebetaine biosynthesis (2):
OsR498G0816109100.01, OsR498G0408715400.01

MapMan bin: Secondary metabolism > betaines
Identifier: 9.3
Parent bin: Secondary metabolism
Child terms with annotated genes: Secondary metabolism > betaines > glycinebetaine biosynthesis (2)
